Phospholipid metabolism in Pseudoselenomonas ruminantium

Class: Lipid metabolism. Proteins placed by automatic annotation (unreviewed entries).

Member: acyl phosphate:glycerol-3-phosphate acyltransferase (EC 2.3.1.275). Genes: plsY (SAMN02910323_0952, A0A1K1MQT1)
  an acyl phosphate + sn-glycerol 3-phosphate = a 1-acyl-sn-glycero-3-phosphate + phosphate [RHEA:34075]
Member: phosphate acyltransferase (EC 2.3.1.274). Genes: plsX (SAMN02910323_2258, A0A1K1PWP4)
  a fatty acyl-[ACP] + phosphate = an acyl phosphate + holo-[ACP] [RHEA:42292]
